MapMan bin: Solute transport > carrier-mediated transport > ZIP family > metal cation transporter (IAR)
Species: Zoysia japonica ssp. nagirizaki
Database: MapMan bin assignment (PLAZA 5.0)
Identifier: 24.2.11.3
Parent bin: Solute transport > carrier-mediated transport > ZIP family

Genes assigned to this bin (1):
- Zjn_sc00015.1.g03170.1.am.mkhc
